Hydrogen sulfide biosynthesis in Prunus avium

Class: Sulfur metabolism. Proteins placed by automatic annotation (unreviewed entries).

Sub-pathway: sulfite from sulfate
Step 2 of 3: adenylyl-sulfate kinase (EC 2.7.1.25). Genes: LOC110746583 (A0A6P5RC61), LOC110763674 (A0A6P5T4V7), LOC110773392 (A0A6P5U371)
  adenosine 5'-phosphosulfate + ATP = 3'-phosphoadenylyl sulfate + ADP + H(+) [RHEA:24152]
